Protein lipoylation via endogenous pathway in Cruoricaptor ignavus

Class: Protein modification. Proteins placed by automatic annotation (unreviewed entries).

Sub-pathway: protein N(6)-(lipoyl)lysine from octanoyl-[acyl-carrier-protein]
Step 1 of 2: lipoyl(octanoyl) transferase (EC 2.3.1.181). Genes: lipB (SAMN05443429_105138, A0A1M6EKM7)
  octanoyl-[ACP] + L-lysyl-[protein] = N(6)-octanoyl-L-lysyl-[protein] + holo-[ACP] + H(+) [RHEA:17665]
Step 2 of 2: lipoyl synthase (EC 2.8.1.8). Genes: lipA (SAMN05443429_10923, A0A1M6GID2)
  [[Fe-S] cluster scaffold protein carrying a second [4Fe-4S](2+) cluster] + N(6)-octanoyl-L-lysyl-[protein] + 2 oxidized [2Fe-2S]-[ferredoxin] + 2 S-adenosyl-L-methionine + 4 H(+) = [[Fe-S] cluster scaffold protein] + N(6)-[(R)-dihydrolipoyl]-L-lysyl-[protein] + 4 Fe(3+) + 2 hydrogen sulfide + 2 5'-deoxyadenosine + 2 L-methionine + 2 reduced [2Fe-2S]-[ferredoxin] [RHEA:16585]
